MapMan bin: Protein biosynthesis > organelle machinery > mitochondrial ribosome biogenesis > small ribosomal subunit proteome > component bS16m
Species: Cucumis sativus
Database: MapMan bin assignment (MapMan store resource 536)
Identifier: 17.6.1.3.15
Parent bin: Protein biosynthesis > organelle machinery > mitochondrial ribosome biogenesis > small ribosomal subunit proteome

Genes assigned to this bin (1):
- csav3_1g040590
